L-leucine biosynthesis in Luteimonas salinisoli

Class: Amino-acid biosynthesis. Proteins placed by automatic annotation (unreviewed entries).

Sub-pathway: L-leucine from 3-methyl-2-oxobutanoate
Step 1 of 4: 2-isopropylmalate synthase (EC 2.3.3.13). Genes: leuA (H0E84_11190, A0A853JCF2)
  3-methyl-2-oxobutanoate + acetyl-CoA + H2O = (2S)-2-isopropylmalate + CoA + H(+) [RHEA:21524]
Step 2 of 4: 3-isopropylmalate dehydratase (EC 4.2.1.33). Genes: leuC (H0E84_11195, A0A853JEC8), leuD (H0E84_11200, A0A853JEL5)
  (2R,3S)-3-isopropylmalate = (2S)-2-isopropylmalate [RHEA:32287]
Step 3 of 4: 3-isopropylmalate dehydrogenase (EC 1.1.1.85). Genes: leuB (H0E84_11205, A0A853JEB8)
  (2R,3S)-3-isopropylmalate + NAD(+) = 4-methyl-2-oxopentanoate + CO2 + NADH [RHEA:32271]
Step 4 of 4: branched-chain-amino-acid transaminase (EC 2.6.1.42). Genes: ilvE (H0E84_02815, A0A853J950)
  L-isoleucine + 2-oxoglutarate = (S)-3-methyl-2-oxopentanoate + L-glutamate [RHEA:24801]
  L-valine + 2-oxoglutarate = 3-methyl-2-oxobutanoate + L-glutamate [RHEA:24813]
  L-leucine + 2-oxoglutarate = 4-methyl-2-oxopentanoate + L-glutamate [RHEA:18321]
